A KEGG organism pathway
Organism: Komagataeibacter medellinensis (Prokaryotes > Bacteria > Alphaproteobacteria > Komagataeibacter)
Genes are placed on KEGG's reference pathway by orthology. The organism may not use every step.

Interactions and regulation (reference wiring, genes placed by orthology)
* Key: -> activation, -| inhibition, => induced expression, =| repressed expression, --- binding, -+- dissociation, ..> indirect effect, -/- lost interaction, ... state change.
* GLX_09590 [cheA] -> GLX_09580 [cheB] (phosphorylation)

Genes
* GLX_09590: two component response regulator [K03407; EC 2.7.13.3]
* GLX_09610: hypothetical protein [K03408]
* GLX_09630: hypothetical protein [K03408]
* GLX_09580: chemotaxis response regulator [K03412; EC 3.1.1.61, 3.5.1.44]
* GLX_09620: methyl-accepting chemotaxis methyltransferase [K00575; EC 2.1.1.80]

The pathway described above: Bacterial chemotaxis - Komagataeibacter medellinensis
KEGG pathway gxy02030
Class: Cellular Processes > Cell motility
